Organism: Porphyromonas asaccharolytica DSM 20707. Proteins placed by automatic annotation (unreviewed entries).

Sub-pathway: dUMP from dCTP (dUTP route)
Step 2 of 2: dUTP diphosphatase (EC 3.6.1.23). Genes: dut (Poras_1413, F4KMW8)
  dUTP + H2O = dUMP + diphosphate + H(+) [RHEA:10248]

Pathway: dUMP biosynthesis (pyrimidine metabolism) in Porphyromonas asaccharolytica DSM 20707.
